# Nutrient uptake > nitrogen assimilation > nitrate uptake system > signalling factor (NRG2)

Organism: Lolium perenne
Source: MapMan bin assignment (PLAZA 5.0)

Genes assigned to this bin (1):
- V3.Lp_chr1_0G11192

Identifier: 25.1.2.2
Parent bin: Nutrient uptake > nitrogen assimilation > nitrate uptake system
